Organism: Mesorhizobium prunaredense. Proteins placed by automatic annotation (unreviewed entries).

Sub-pathway: L-threonine from L-aspartate
Step 1 of 5: aspartate kinase (EC 2.7.2.4). Genes: lysC (BQ8794_110011, A0A1R3V006)
  L-aspartate + ATP = 4-phospho-L-aspartate + ADP [RHEA:23776]
Step 2 of 5: aspartate-semialdehyde dehydrogenase (EC 1.2.1.11). Genes: asd (BQ8794_40356, A0A1R3VER7)
  L-aspartate 4-semialdehyde + phosphate + NADP(+) = 4-phospho-L-aspartate + NADPH + H(+) [RHEA:24284]
Step 4 of 5: homoserine kinase (EC 2.7.1.39). Genes: thrB (BQ8794_220196, A0A1R3V6Y3), thrB (BQ8794_50347, A0A1R3VE87)
  L-homoserine + ATP = O-phospho-L-homoserine + ADP + H(+) [RHEA:13985]
Step 5 of 5: threonine synthase (EC 4.2.3.1). Genes: thrC (BQ8794_220197, A0A1R3V6V8), thrC (BQ8794_50331, A0A1R3VE91)
  O-phospho-L-homoserine + H2O = L-threonine + phosphate [RHEA:10840]

Not placed at a step:
Other members. Genes: hom (BQ8794_90011, A0A1R3VIV3)

Pathway: L-threonine biosynthesis (amino-acid biosynthesis) in Mesorhizobium prunaredense.
